Treponema pallidum UAB211i
==========================

Carbohydrate-active enzymes of this genome, by CAZy family (locus or protein name [GenBank protein]).
Taxonomy ID: 160
Lineage: cellular organisms; Bacteria; Pseudomonadati; Spirochaetota; Spirochaetia; Treponematales; Treponemataceae; Treponema
Glycoside Hydrolases (GH) in 5 proteins; GlycosylTransferases (GT) in 5 proteins; Carbohydrate-Binding Modules (CBM) in 7 proteins

GH23
  KEA20_00210 [QUK57273.1]
GH23+CBM50+CBM50
  KEA20_03115 [QUK56874.1]
GH57
  KEA20_01780 [QUK57541.1]
  KEA20_00760 [QUK57370.1]
GH63
  KEA20_04620 [QUK57140.1]
GT26
  KEA20_01410 [QUK57480.1]
GT28
  KEA20_02605 (MurG) [QUK57684.1]
GT51
  KEA20_03540 [QUK56945.1]
GT119
  KEA20_02485 (RodA) [QUK57666.1]
  KEA20_01925 (FtsW) [QUK57567.1]
CBM50
  KEA20_00205 [QUK57272.1]
  KEA20_01315 [QUK57465.1]
  KEA20_00800 [QUK57378.1]
  KEA20_03545 [QUK57736.1]
CBM50+CBM50
  KEA20_04300 [QUK57085.1]
  KEA20_02200 [QUK57618.1]